RNA processing > pre-mRNA splicing > spliceosome-associated non-snRNP MOS4-associated complex (MAC) > recruitment to spliceosome
Anthoceros agrestis, MapMan bin assignment (PLAZA 5.0)

Identifier: 16.2.5.3
Parent bin: RNA processing > pre-mRNA splicing > spliceosome-associated non-snRNP MOS4-associated complex (MAC)
Child terms with annotated genes: RNA processing > pre-mRNA splicing > spliceosome-associated non-snRNP MOS4-associated complex (MAC) > recruitment to spliceosome > arginine methyltransferase (PRMT5/CAU1) (1)

RNA processing > pre-mRNA splicing > spliceosome-associated non-snRNP MOS4-associated complex (MAC) > recruitment to spliceosome > arginine methyltransferase (PRMT5/CAU1) (1):
- AagrBONN_evm.TU.Sc2ySwM_228.4220
